S-adenosyl-L-methionine biosynthesis in Paludibacterium denitrificans

Class: Amino-acid biosynthesis. Proteins placed by automatic annotation (unreviewed entries).

Sub-pathway: S-adenosyl-L-methionine from L-methionine
Step 1 of 1: methionine adenosyltransferase (EC 2.5.1.6). Genes: metK (GKE73_05090, A0A844GBW3)
  L-methionine + ATP + H2O = S-adenosyl-L-methionine + phosphate + diphosphate [RHEA:21080]
